MapMan bin: Cell cycle organisation > mitosis and meiosis > sister chromatid separation > spindle assembly checkpoint machinery > checkpoint protein (TANMEI)
Species: Oryza sativa Kitaake
Database: MapMan bin assignment (PLAZA 5.0)
Identifier: 13.3.4.5.7
Parent bin: Cell cycle organisation > mitosis and meiosis > sister chromatid separation > spindle assembly checkpoint machinery

Genes assigned to this bin (1):
- OsKitaake06g020400
